Receptor: KL
Organism: Canis lupus familiaris

Ligands in cell-cell communication lists:
1. FGF23: listed by ConnectomeDB2025; inferred from the human pair; PMID 30605400